UDP-N-acetyl-alpha-D-glucosamine biosynthesis in Pulveribacter suum

Class: Nucleotide-sugar biosynthesis. Proteins placed by automatic annotation (unreviewed entries).

Sub-pathway: UDP-N-acetyl-alpha-D-glucosamine from N-acetyl-alpha-D-glucosamine 1-phosphate
Step 1 of 1: UDP-N-acetylglucosamine diphosphorylase (EC 2.7.7.23); glucosamine-1-phosphate N-acetyltransferase (EC 2.3.1.157). Genes: glmU (C7H73_14730, A0A2P1NP67)
  N-acetyl-alpha-D-glucosamine 1-phosphate + UTP + H(+) = UDP-N-acetyl-alpha-D-glucosamine + diphosphate [RHEA:13509]
  alpha-D-glucosamine 1-phosphate + acetyl-CoA = N-acetyl-alpha-D-glucosamine 1-phosphate + CoA + H(+) [RHEA:13725]
